Organism: Methylocaldum marinum S8, genome GCF_003584645.1 (Gammaproteobacteria); 3 of 5 orthologous groups of one pathway present.

- XapA, Purine nucleoside phosphorylase (COG0005; EC 2.4.2.1): sS8_RS25620 (WP_119632237.1, 245 aa)
- Apt, Adenine/guanine phosphoribosyltransferases (COG0503; EC 2.4.2.7): sS8_RS07600 (WP_119629121.1, 171 aa)
- HptA, Hypoxanthine-guanine phosphoribosyltransferase (COG0634; EC 2.4.2.8): sS8_RS25625 (WP_119632238.1, 183 aa)
Not found in this genome: DeoD (COG0813), Hpt1 (COG2236)

Pathway or system: Purine salvage.
